Organism: Quercus lobata
Source: ValleyoakCyc enzyme list, placed on PMN pathways by enzyme name (computationally predicted pathway/genome database)

Reaction steps:
1. D-glucopyranose 6-phosphate => 1D-myo-inositol 3-monophosphate (EC 5.5.1.4)
   enzyme: inositol-3-phosphate synthase, encoded by QL06P050218
2. 1D-myo-inositol 3-monophosphate + H2O => myo-inositol + phosphate (EC 3.1.3.25)
   no enzyme is linked to this step in the database

Genes (1): QL06P050218

The pathway described above is: myo-inositol biosynthesis

Identifier: PWY-2301
Pathway class: Cyclitol Biosynthesis
Evidence in the reference record: computational

Summary (from the reference record of this pathway):
Inositol is the generic name for 1,2,3,4,5,6-cyclohexanehexol. Epimerization of the six hydroxyl groups results in nine stereoisomers. myo-Inositol is the physiologically most common tereoisomer and is abundantly (but not universally) distributed throughout much of the biological system. myo-Inositol is an essential polyol in eukaryotes, where its phospholipid derivative phosphatidylinositol (PI) is an important constituent of phospholipid membranes. PI is also cleaved by phospholipase C to generate inositol phosphate (IP) and diacyglycerol, both of which are central cell signalling molecules. In prokaryotes inositol is not as widely spread as in eukaryotes. While it is commonly found in archaebacteria, where its derivatives serve an important role in osmotic protection at high temperatures [PMID 12220406], it is absent (or present in very low amounts) from most eubacteria, with the exception of the Actinomycetales group, which includes the streptomycetes, corynebacteria and mycobacteria. In these organisms a phosphorylated inositol is an intermediate in the synthesis of a major thiol called mycothiol [PMID 11544359]. Mycothiol is important in maintaining the redox balance in the cell, in protection from oxidative stress, and in cysteine storage. In addition, the corynebacteria and mycobacteria produce several cell wall lipoglycans from PI. In these compounds the lipid moieties which are attached to the PI act as anchors in the cell envelope. PI-containing molecules have been shown to be essential for growth of the fast-growing species Mycobacterium smegmatis, as mutants lacking PI synthase are not viable [PMID 10889206]. In most other eubacteria inositol compounds (small soluble molecules or lipids) are undetected or represent very minor components. Earlier work found that various strains of Escherichia coli, Salmonella enterica enterica serovar Typhimurium and Pseudomonas sp. did not contain any PI [PMID 4552305, 844323]. Later work discovered readily measurable amounts of PI and PI synthase in Pseudomonas syringae, Pantoea agglomerans, and Ice+ strains of Escherichia coli (these are strains that promote ice-nucleation) [PMID 1848220]. However, phosphatidylinositol in these Escherichia coli strains represents less than 0.01% of total phospholipid in the cells [PMID 1848220]. In all myo-inositol-producing organisms studied to date myo-inositol is produced via dephosphorylation of L-myo-inositol 1-phosphate, which is generated from glucose 6-phosphate in a rate-limiting step by L-myo-inositol 1-phosphate synthase (MIPS).
